# Hedgehog signaling pathway - fly - Nannospalax galili (Upper Galilee mountains blind mole rat)
KEGG pathway ngi04341
Organism: Nannospalax galili (Upper Galilee mountains blind mole rat) (Eukaryotes > Animals > Mammals > Rodents)
Derived from the reference map by orthology, which does not show that the pathway is active here.
Class: Environmental Information Processing > Signal transduction

Hedgehog (Hh) signaling plays essential roles in embryonic development and adult tissue homeostasis. It is first elucidated by genetic studies in Drosophila and the core of the Hh signaling pathway is conserved in evolution. The Hh signaling components include an important complex composed of Cos2, Fu, SuFu and Ci. In the absence of Hh, Ptc inhibits Smo and the complex promotes the formation of the Ci's repressor form CiR. In the presentation of Hh, binding Hh to Ptc relieves Smo repression, which results in Ci's activation and then the increased transcription of Hh target genes in the nucleus.

[Interactions and regulation (reference wiring, genes placed by orthology)]
- Ptch1 inhibits Smo.
- Smurf1/Smurf2 activates Ptch1.
- Stk36 inhibits Sufu.
- Grk5/Grk6/Grk4 activates Smo by phosphorylation.
- Prkacb/Prkaca activates Smo by phosphorylation.
- Csnk1a1 group (Csnk1a1, Csnk1g1, Csnk1g2, Csnk1g3, Csnk1e) activates Smo by phosphorylation.

[Genes]
- Gsk3b (103741948): glycogen synthase kinase 3 beta [K03083; EC 2.7.11.26]
- Skp1 (103729775): S-phase kinase associated protein 1 [K03094]
- Cul1 (103731381): cullin 1 [K03347]
- Btrc (103744000): beta-transducin repeat containing E3 ubiquitin protein ligase [K03362]
- Fbxw11 (103748186): F-box and WD repeat domain containing 11 [K03362]
- Rbx1 (103743488): ring-box 1 [K03868; EC 2.3.2.32]
- Cul3 (103727784): cullin 3 [K03869]
- Prkacb (103728095): protein kinase cAMP-activated catalytic subunit beta [K04345; EC 2.7.11.11]
- Prkaca (103751850): protein kinase cAMP-activated catalytic subunit alpha [K04345; EC 2.7.11.11]
- Bmp4 (103739231): bone morphogenetic protein 4 [K04662]
- Smurf1 (103726461): SMAD specific E3 ubiquitin protein ligase 1 [K04678; EC 2.3.2.26]
- Smurf2 (103740927): SMAD specific E3 ubiquitin protein ligase 2 [K04678; EC 2.3.2.26]
- Ptch1 (103751618): patched 1 [K06225]
- Smo (103744549): smoothened, frizzled class receptor [K06226]
- Stk36 (103727725): serine\/threonine kinase 36 [K06228; EC 2.7.11.1]
- Sufu (103744025): SUFU negative regulator of hedgehog signaling [K06229]
- Grk5 (103729285): G protein-coupled receptor kinase 5 [K08291; EC 2.7.11.16]
- Grk6 (103732366): G protein-coupled receptor kinase 6 [K08291; EC 2.7.11.16]
- Grk4 (103741150): G protein-coupled receptor kinase 4 [K08291; EC 2.7.11.16]
- Csnk1a1 (103738092): casein kinase 1 alpha 1 [K08957; EC 2.7.11.1]
- Csnk1g1 (103736765): casein kinase 1 gamma 1 [K08958; EC 2.7.11.1]
- Csnk1g2 (103737307): casein kinase 1 gamma 2 [K08958; EC 2.7.11.1]
- Csnk1g3 (103738640): casein kinase 1 gamma 3 [K08958; EC 2.7.11.1]
- Csnk1e (103748588): casein kinase 1 epsilon [K08960; EC 2.7.11.1]
- En1 (103740725): engrailed homeobox 1 [K09319]
- En2 (103745338): engrailed homeobox 2 [K09319]
- Spop (103738369): speckle type BTB/POZ protein [K10523]
- Spopl (103750306): speckle type BTB/POZ protein like [K10523]
- Hhat (103727036): protein-cysteine N-palmitoyltransferase HHAT [K24678; EC 2.3.1.-]
- Disp1 (103726272): dispatched RND transporter family member 1 [K24680]
